Organism: Lotus japonicus
Source: MapMan bin assignment (MapMan store resource 543)

Genes assigned to this bin (1):
- lotjagi6g1v0100800

MapMan bin: Multi-process regulation > G-protein-dependent signalling > regulatory protein (RGS1) of G-protein signalling
Identifier: 27.9.3
Parent bin: Multi-process regulation > G-protein-dependent signalling
